One subsystem of Gut microbiome atlas model msp_0672, a genome-scale metabolic model of unclassified Opitutae (metagenomic species pangenome msp_0672): 14 reactions.
The model file names no subsystems; reactions are grouped by the subsystem or pathway that their identifiers have in BiGG, VMH, KEGG or MetaCyc, so a group may be only a fragment of its pathway.

- ATP + NAD → NADP + ADP in the cytosol. ATP:NAD+ 2'-phosphotransferase (EC 2.7.1.23), no gene assigned.
- NAD + NADPH ⇌ NADH + NADP in the cytosol. NADPH:NAD+ oxidoreductase (B-specific) (EC 1.6.1.1, 1.6.1.2), no gene assigned.
- O2 + L-Aspartate → H2O2 + H+ + Iminoaspartate in the cytosol. L-aspartate oxidase (EC 1.4.3.16), no gene assigned.
- Glycerone-phosphate + Iminoaspartate → 2 H2O + Phosphate + H+ + Quinolinate in the cytosol. quinolinate synthase (EC 2.5.1.72), no gene assigned.
- CO2 + PPi + Nicotinate ribonucleotide ⇌ 2 H+ + PRPP + Quinolinate in the cytosol. Nicotinate-nucleotide:pyrophosphate phosphoribosyltransferase (EC 2.4.2.19), no gene assigned.
- ATP + Nicotinate ribonucleotide ⇌ PPi + Deamido-NAD in the cytosol. ATP:nicotinamide-nucleotide adenylyltransferase (EC 2.7.7.1, 2.7.7.18), no gene assigned.
- ATP + NH3 + Deamido-NAD → NAD + PPi + AMP in the cytosol. Deamino-NAD+:ammonia ligase (AMP-forming) (EC 6.3.1.5), no gene assigned.
- H2O + ATP + L-Glutamine + Deamido-NAD → NAD + PPi + AMP + L-Glutamate in the cytosol. Deamido-NAD+:L-glutamine amido-ligase (AMP-forming) (EC 6.3.5.1), no gene assigned.
- H2O + Nicotinate ribonucleotide → Phosphate + H+ + Nicotinate D-ribonucleoside in the cytosol. Nicotinate D-ribonucleotide phosphohydrolase (EC 3.1.3.5), no gene assigned.
- Phosphate + Nicotinate D-ribonucleoside ⇌ Niacin + Ribose 1-phosphate in the cytosol. Nicotinate D-ribonucleoside:orthophosphate ribosyltransferase (EC 2.4.2.1), no gene assigned.
- Phosphate + N-Ribosylnicotinamide ⇌ Nicotinamide + Ribose 1-phosphate in the cytosol. N-Ribosylnicotinamide:orthophosphate ribosyltransferase (EC 2.4.2.1), no gene assigned.
- ATP + Nicotinamide ribonucleotide ⇌ NAD + PPi in the cytosol. ATP:nicotinamide-nucleotide adenylyltransferase (EC 2.7.7.1, 2.7.7.18), no gene assigned.
- H2O + Nicotinamide ribonucleotide → Phosphate + H+ + N-Ribosylnicotinamide in the cytosol. Nicotinamide ribonucleotide phosphohydrolase (EC 3.1.3.5), no gene assigned.
- ATP + N-Ribosylnicotinamide → ADP + Nicotinamide ribonucleotide in the cytosol. ATP:N-ribosylnicotinamide 5'-phosphotransferase (EC 2.7.1.22), no gene assigned.

Subsystem: Nicotinate and nicotinamide metabolism